MapMan bin: amino acid metabolism > degradation > serine-glycine-cysteine group > glycine;PS > photorespiration > glycine cleavage
Species: Chlamydomonas reinhardtii
Database: MapMan bin assignment (MapMan 3, JGI v5.5)
Parent bin: amino acid metabolism > degradation > serine-glycine-cysteine group > glycine;PS > photorespiration
Child terms with annotated genes: amino acid metabolism > degradation > serine-glycine-cysteine group > glycine;PS > photorespiration > glycine cleavage > T subunit (1)

amino acid metabolism > degradation > serine-glycine-cysteine group > glycine;PS > photorespiration > glycine cleavage > T subunit (1):
CHLRE_03g193750v5
